# Protein homeostasis > proteolysis > serine-type peptidase activities > S9-class plastidial glutamyl peptidase (CGEP)

Organism: Cucumis sativus
Source: MapMan bin assignment (MapMan store resource 536)

Genes assigned to this bin (1):
- csav3_7g029970

Identifier: 19.4.2.10
Parent bin: Protein homeostasis > proteolysis > serine-type peptidase activities
